MapMan bin: Photosynthesis > photophosphorylation > ATP synthase complex > membrane CF0 subcomplex > subunit b
Species: Brassica oleracea
Database: MapMan bin assignment (PLAZA 5.0)
Identifier: 1.1.9.1.2
Parent bin: Photosynthesis > photophosphorylation > ATP synthase complex > membrane CF0 subcomplex

Genes assigned to this bin (8):
BolSC29t60447H, BolSC29t60569H, BolSC37t60772H, BolSC44t60844H, BolSC45t60880H, BolSC45t60933H, BolSC46t60983H, BolSC49t61201H
